Organism: Caviibacterium pharyngocola. Proteins placed by automatic annotation (unreviewed entries).

Sub-pathway: L-lactaldehyde and glycerone phosphate from L-fucose
Step 1 of 3: L-fucose isomerase (EC 5.3.1.25). Genes: fucI (CVP04_05025, A0A2M8RWH1)
  L-fucose = L-fuculose [RHEA:17233]
Step 2 of 3: L-fuculokinase (EC 2.7.1.51). Genes: fucK (CVP04_05020, A0A2M8RWJ2)
  L-fuculose + ATP = L-fuculose 1-phosphate + ADP + H(+) [RHEA:12376]
Step 3 of 3: L-fuculose-phosphate aldolase (EC 4.1.2.17). Genes: fucA (CVP04_05010, A0A2M8RWG2)
  L-fuculose 1-phosphate = (S)-lactaldehyde + dihydroxyacetone phosphate [RHEA:12933]

Pathway: L-fucose degradation (carbohydrate degradation) in Caviibacterium pharyngocola.
